PSME_00054353 targets
Pseudotsuga menziesii, PlantRegMap

Method: promoter scan with the factor's binding motif, no further support

Genes with the motif in their promoter (828):
PSME_00000039, PSME_00000058, PSME_00000218, PSME_00000246, PSME_00000508, PSME_00000604, PSME_00000610, PSME_00000626, PSME_00000724, PSME_00000794, PSME_00000811, PSME_00000841, PSME_00000852, PSME_00000854, PSME_00000876, PSME_00000892, PSME_00000951, PSME_00001058, PSME_00001150, PSME_00001282, PSME_00001340, PSME_00001367, PSME_00001553, PSME_00001572, PSME_00001616,
PSME_00001832, PSME_00001862, PSME_00001900, PSME_00001919, PSME_00002058, PSME_00002069, PSME_00002108, PSME_00002216, PSME_00002222, PSME_00002337, PSME_00002361, PSME_00002367, PSME_00002371, PSME_00002374, PSME_00002506, PSME_00002574, PSME_00002622, PSME_00002653, PSME_00002654, PSME_00002712, PSME_00002732, PSME_00002833, PSME_00002870, PSME_00002884, PSME_00003177,
PSME_00003309, PSME_00003657, PSME_00003681, PSME_00003810, PSME_00003837, PSME_00003875, PSME_00003927, PSME_00003957, PSME_00004038, PSME_00004053, PSME_00004103, PSME_00004204, PSME_00004232, PSME_00004441, PSME_00004448, PSME_00004669, PSME_00004712, PSME_00004758, PSME_00004787, PSME_00004789, PSME_00004845, PSME_00004903, PSME_00004924, PSME_00004959, PSME_00005016,
PSME_00005053, PSME_00005055, PSME_00005119, PSME_00005291, PSME_00005319, PSME_00005323, PSME_00005457, PSME_00005459, PSME_00005478, PSME_00005502, PSME_00005516, PSME_00005536, PSME_00005538, PSME_00005641, PSME_00005642, PSME_00005765, PSME_00005818, PSME_00005893, PSME_00006003, PSME_00006039, PSME_00006272, PSME_00006289, PSME_00006353, PSME_00006529, PSME_00006600,
PSME_00006678, PSME_00006704, PSME_00006792, PSME_00006820, PSME_00006828, PSME_00006893, PSME_00006895, PSME_00006906, PSME_00006947, PSME_00007112, PSME_00007154, PSME_00007157, PSME_00007262, PSME_00007341, PSME_00007342, PSME_00007363, PSME_00007370, PSME_00007389, PSME_00007464, PSME_00007509, PSME_00007539, PSME_00007645, PSME_00007661, PSME_00007701, PSME_00007709,
PSME_00007953, PSME_00007992, PSME_00008016, PSME_00008048, PSME_00008059, PSME_00008062, PSME_00008089, PSME_00008137, PSME_00008174, PSME_00008228, PSME_00008375, PSME_00008439, PSME_00008559, PSME_00008799, PSME_00008800, PSME_00008821, PSME_00008848, PSME_00008891, PSME_00008920, PSME_00009049, PSME_00009104, PSME_00009118, PSME_00009120, PSME_00009129, PSME_00009353,
PSME_00009436, PSME_00009555, PSME_00009586, PSME_00009629, PSME_00009695, PSME_00009744, PSME_00009780, PSME_00009901, PSME_00009955, PSME_00009972, PSME_00010107, PSME_00010178, PSME_00010212, PSME_00010264, PSME_00010289, PSME_00010357, PSME_00010378, PSME_00010380, PSME_00010417, PSME_00010463, PSME_00010490, PSME_00010506, PSME_00010736, PSME_00010803, PSME_00010855,
PSME_00010882, PSME_00011037, PSME_00011101, PSME_00011147, PSME_00011174, PSME_00011176, PSME_00011256, PSME_00011278, PSME_00011449, PSME_00011503, PSME_00011610, PSME_00011632, PSME_00011665, PSME_00011666, PSME_00011792, PSME_00011837, PSME_00011901, PSME_00012137, PSME_00012319, PSME_00012365, PSME_00012513, PSME_00012580, PSME_00012704, PSME_00012720, PSME_00012762,
PSME_00012791, PSME_00012833, PSME_00012847, PSME_00012863, PSME_00012903, PSME_00013053, PSME_00013054, PSME_00013091, PSME_00013131, PSME_00013178, PSME_00013180, PSME_00013196, PSME_00013231, PSME_00013238, PSME_00013266, PSME_00013289, PSME_00013302, PSME_00013348, PSME_00013424, PSME_00013474, PSME_00013520, PSME_00013521, PSME_00013522, PSME_00013523, PSME_00013533,
PSME_00013554, PSME_00013688, PSME_00013749, PSME_00013765, PSME_00013811, PSME_00013867, PSME_00013880, PSME_00014013, PSME_00014038, PSME_00014067, PSME_00014236, PSME_00014355, PSME_00014367, PSME_00014454, PSME_00014460, PSME_00014549, PSME_00014550, PSME_00014553, PSME_00014560, PSME_00014566, PSME_00014616, PSME_00014692, PSME_00014735, PSME_00014851, PSME_00014922,
PSME_00014978, PSME_00015035, PSME_00015054, PSME_00015333, PSME_00015381, PSME_00015382, PSME_00015394, PSME_00015407, PSME_00015447, PSME_00015503, PSME_00015633, PSME_00015792, PSME_00015834, PSME_00015880, PSME_00015926, PSME_00015948, PSME_00016177, PSME_00016229, PSME_00016249, PSME_00016350, PSME_00016351, PSME_00016352, PSME_00016382, PSME_00016445, PSME_00016460,
PSME_00016557, PSME_00016773, PSME_00016777, PSME_00016778, PSME_00016808, PSME_00016884, PSME_00016894, PSME_00016921, PSME_00016932, PSME_00016939, PSME_00016966, PSME_00017129, PSME_00017136, PSME_00017210, PSME_00017301, PSME_00017302, PSME_00017629, PSME_00017648, PSME_00017650, PSME_00017705, PSME_00017741, PSME_00017770, PSME_00017802, PSME_00017908, PSME_00017925,
PSME_00017963, PSME_00018249, PSME_00018270, PSME_00018484, PSME_00018511, PSME_00018512, PSME_00018513, PSME_00018524, PSME_00018566, PSME_00018579, PSME_00018594, PSME_00018648, PSME_00018780, PSME_00018785, PSME_00018811, PSME_00018916, PSME_00018938, PSME_00018970, PSME_00019029, PSME_00019077, PSME_00019141, PSME_00019202, PSME_00019292, PSME_00019330, PSME_00019388,
PSME_00019661, PSME_00019697, PSME_00019787, PSME_00019847, PSME_00020031, PSME_00020122, PSME_00020132, PSME_00020149, PSME_00020209, PSME_00020213, PSME_00020262, PSME_00020463, PSME_00020464, PSME_00020579, PSME_00020601, PSME_00020611, PSME_00020638, PSME_00020655, PSME_00020928, PSME_00021076, PSME_00021254, PSME_00021291, PSME_00021293, PSME_00021381, PSME_00021410,
PSME_00021570, PSME_00021602, PSME_00021673, PSME_00021675, PSME_00022006, PSME_00022023, PSME_00022232, PSME_00022266, PSME_00022316, PSME_00022318, PSME_00022365, PSME_00022375, PSME_00022385, PSME_00022540, PSME_00022592, PSME_00022615, PSME_00022698, PSME_00022762, PSME_00022766, PSME_00022791, PSME_00022817, PSME_00022956, PSME_00023048, PSME_00023257, PSME_00023319,
PSME_00023610, PSME_00023749, PSME_00023805, PSME_00023817, PSME_00023940, PSME_00023999, PSME_00024000, PSME_00024071, PSME_00024113, PSME_00024141, PSME_00024216, PSME_00024239, PSME_00024253, PSME_00024375, PSME_00024379, PSME_00024417, PSME_00024843, PSME_00025076, PSME_00025114, PSME_00025250, PSME_00025296, PSME_00025310, PSME_00025334, PSME_00025450, PSME_00025459,
PSME_00025527, PSME_00025617, PSME_00025892, PSME_00025973, PSME_00025995, PSME_00026359, PSME_00026372, PSME_00026621, PSME_00026702, PSME_00026747, PSME_00026752, PSME_00026915, PSME_00026934, PSME_00026957, PSME_00027104, PSME_00027155, PSME_00027196, PSME_00027277, PSME_00027297, PSME_00027307, PSME_00027320, PSME_00027379, PSME_00027385, PSME_00027482, PSME_00027589,
PSME_00027603, PSME_00027641, PSME_00027671, PSME_00027822, PSME_00027848, PSME_00027853, PSME_00027905, PSME_00028000, PSME_00028023, PSME_00028077, PSME_00028167, PSME_00028191, PSME_00028194, PSME_00028326, PSME_00028330, PSME_00028368, PSME_00028385, PSME_00028518, PSME_00028608, PSME_00028732, PSME_00028735, PSME_00028799, PSME_00028826, PSME_00028867, PSME_00028925,
PSME_00028998, PSME_00029097, PSME_00029175, PSME_00029185, PSME_00029244, PSME_00029302, PSME_00029426, PSME_00029541, PSME_00029544, PSME_00029546, PSME_00029561, PSME_00029644, PSME_00029663, PSME_00029686, PSME_00029775, PSME_00029888, PSME_00030056, PSME_00030098, PSME_00030216, PSME_00030300, PSME_00030391, PSME_00030477, PSME_00030720, PSME_00030776, PSME_00030785,
PSME_00030835, PSME_00031172, PSME_00031201, PSME_00031238, PSME_00031244, PSME_00031303, PSME_00031613, PSME_00031687, PSME_00031746, PSME_00031766, PSME_00031866, PSME_00031882, PSME_00031909, PSME_00031943, PSME_00032159, PSME_00032203, PSME_00032226, PSME_00032413, PSME_00032447, PSME_00032510, PSME_00032610, PSME_00032626, PSME_00032776, PSME_00032869, PSME_00032874,
PSME_00032913, PSME_00032987, PSME_00033051, PSME_00033280, PSME_00033290, PSME_00033372, PSME_00033409, PSME_00033478, PSME_00033683, PSME_00033690, PSME_00033727, PSME_00033872, PSME_00033874, PSME_00033899, PSME_00034136, PSME_00034169, PSME_00034234, PSME_00034258, PSME_00034275, PSME_00034314, PSME_00034440, PSME_00034472, PSME_00034589, PSME_00034609, PSME_00034815,
PSME_00034883, PSME_00034948, PSME_00035105, PSME_00035159, PSME_00035175, PSME_00035189, PSME_00035193, PSME_00035224, PSME_00035313, PSME_00035316, PSME_00035466, PSME_00035467, PSME_00035728, PSME_00035803, PSME_00035913, PSME_00035944, PSME_00035955, PSME_00035973, PSME_00036027, PSME_00036028, PSME_00036029, PSME_00036239, PSME_00036257, PSME_00036287, PSME_00036328,
PSME_00036395, PSME_00036401, PSME_00036526, PSME_00036717, PSME_00036741, PSME_00036770, PSME_00036827, PSME_00037116, PSME_00037188, PSME_00037225, PSME_00037317, PSME_00037365, PSME_00037380, PSME_00037435, PSME_00037449, PSME_00037506, PSME_00037780, PSME_00037781, PSME_00037831, PSME_00037847, PSME_00037860, PSME_00037928, PSME_00038196, PSME_00038230, PSME_00038281,
PSME_00038290, PSME_00038297, PSME_00038504, PSME_00038550, PSME_00038662, PSME_00038667, PSME_00038842, PSME_00038849, PSME_00038850, PSME_00038936, PSME_00039005, PSME_00039059, PSME_00039196, PSME_00039334, PSME_00039383, PSME_00039455, PSME_00039528, PSME_00039570, PSME_00039577, PSME_00039623, PSME_00039745, PSME_00039784, PSME_00039836, PSME_00039901, PSME_00039918,
PSME_00039938, PSME_00039953, PSME_00040036, PSME_00040047, PSME_00040049, PSME_00040214, PSME_00040413, PSME_00040477, PSME_00040662, PSME_00040733, PSME_00040757, PSME_00040939, PSME_00040993, PSME_00041045, PSME_00041061, PSME_00041090, PSME_00041099, PSME_00041100, PSME_00041192, PSME_00041210, PSME_00041212, PSME_00041240, PSME_00041288, PSME_00041316, PSME_00041357,
PSME_00041436, PSME_00041464, PSME_00041471, PSME_00041589, PSME_00041616, PSME_00041654, PSME_00041684, PSME_00041754, PSME_00041756, PSME_00041800, PSME_00041907, PSME_00041937, PSME_00041975, PSME_00042018, PSME_00042021, PSME_00042168, PSME_00042169, PSME_00042225, PSME_00042285, PSME_00042343, PSME_00042456, PSME_00042464, PSME_00042469, PSME_00042597, PSME_00042769,
PSME_00042841, PSME_00042935, PSME_00042980, PSME_00043019, PSME_00043038, PSME_00043040, PSME_00043042, PSME_00043108, PSME_00043126, PSME_00043130, PSME_00043187, PSME_00043429, PSME_00043478, PSME_00043593, PSME_00043607, PSME_00043621, PSME_00043642, PSME_00043671, PSME_00043687, PSME_00043693, PSME_00043799, PSME_00043985, PSME_00044236, PSME_00044252, PSME_00044299,
PSME_00044328, PSME_00044510, PSME_00044545, PSME_00044618, PSME_00044677, PSME_00044776, PSME_00044846, PSME_00044877, PSME_00044930, PSME_00045078, PSME_00045167, PSME_00045200, PSME_00045229, PSME_00045393, PSME_00045409, PSME_00045792, PSME_00045935, PSME_00045984, PSME_00046012, PSME_00046043, PSME_00046113, PSME_00046175, PSME_00046312, PSME_00046334, PSME_00046453,
PSME_00046637, PSME_00046667, PSME_00046982, PSME_00047066, PSME_00047113, PSME_00047159, PSME_00047166, PSME_00047209, PSME_00047296, PSME_00047308, PSME_00047309, PSME_00047361, PSME_00047375, PSME_00047383, PSME_00047562, PSME_00047694, PSME_00047707, PSME_00047746, PSME_00047790, PSME_00047953, PSME_00047971, PSME_00047981, PSME_00048069, PSME_00048141, PSME_00048233,
PSME_00048635, PSME_00048636, PSME_00048652, PSME_00048674, PSME_00048683, PSME_00048686, PSME_00048915, PSME_00049136, PSME_00049233, PSME_00049374, PSME_00049375, PSME_00049490, PSME_00049513, PSME_00049546, PSME_00049566, PSME_00049731, PSME_00049742, PSME_00049758, PSME_00049901, PSME_00050135, PSME_00050217, PSME_00050408, PSME_00050447, PSME_00050515, PSME_00050572,
PSME_00050584, PSME_00050717, PSME_00050810, PSME_00050897, PSME_00050899, PSME_00051002, PSME_00051217, PSME_00051416, PSME_00051417, PSME_00051454, PSME_00051455, PSME_00051796, PSME_00051962, PSME_00052045, PSME_00052079, PSME_00052246, PSME_00052381, PSME_00052403, PSME_00052552, PSME_00052611, PSME_00052651, PSME_00052654, PSME_00052718, PSME_00052734, PSME_00052764,
PSME_00052907, PSME_00053089, PSME_00053171, PSME_00053336, PSME_00053337, PSME_00053362, PSME_00053391, PSME_00053425, PSME_00053453, PSME_00053474, PSME_00053485, PSME_00053568, PSME_00053767, PSME_00053877, PSME_00053937, PSME_00053939, PSME_00054299, PSME_00054363, PSME_00054429, PSME_00054695, PSME_00054713, PSME_00054777, PSME_00055022, PSME_00055120, PSME_00055287,
PSME_00055350, PSME_00055359, PSME_00055416, PSME_00055475, PSME_00055596, PSME_00055637, PSME_00055648, PSME_00055671, PSME_00055808, PSME_00055858, PSME_00055862, PSME_00055952, PSME_00055954, PSME_00056079, PSME_00056219, PSME_00056414, PSME_00056464, PSME_00056495, PSME_00056504, PSME_00056569, PSME_00056603, PSME_00056658, PSME_00056778, PSME_00056883, PSME_00056931,
PSME_00057057, PSME_00057113, PSME_00057194
